Glycerophospholipid metabolism in Dichotomicrobium thermohalophilum

Class: Membrane lipid metabolism. Proteins placed by automatic annotation (unreviewed entries).

Member: glycerol-3-phosphate dehydrogenase [NAD(P)(+)] (EC 1.1.1.94); glycerol-3-phosphate dehydrogenase (NAD(+)) (EC 1.1.1.8). Genes: gpsA (BXY53_2825, A0A397PGY8)
  sn-glycerol 3-phosphate + NAD(+) = dihydroxyacetone phosphate + NADH + H(+) [RHEA:11092]
  sn-glycerol 3-phosphate + NADP(+) = dihydroxyacetone phosphate + NADPH + H(+) [RHEA:11096]
